Organism: Mus musculus (translated from human by orthology)
Evidence: text mining, prediction, high-throughput screens or automatic expansion of pathway diagrams; not curated as such by hand

Text-mined or predicted regulation:
1. E2f4 (Transcription factor E2F4) regulates transcription of [this gene product] [HTRIdb, PAZAR, DoRothEA confidence D; PMID 17531812]
2. Transcription factors without a cited paper, each regulates transcription of [this gene product]: Ctcf, Egr1, Fos, Foxp1, Tfap2c [PAZAR, DoRothEA confidence D]; Ets1 [JASPAR, PAZAR, DoRothEA confidence C]; Jund, Nrf1 [ENCODE-proximal]; Satb1 [ReMap, DoRothEA confidence D]

Target: Mthfsd
Identifier: Q3URQ7
Protein name: Methenyltetrahydrofolate synthase domain-containing protein